DNA replication in Gadus morhua

Class: Genetic information processing. Proteins placed by automatic annotation (unreviewed entries).

Member: ribonucleoside-diphosphate reductase (EC 1.17.4.1). Genes: LOC115561056 (A0A8C4Z9T0), LOC115547553 (A0A8C4ZQ26)
  a 2'-deoxyribonucleoside 5'-diphosphate + [thioredoxin]-disulfide + H2O = a ribonucleoside 5'-diphosphate + [thioredoxin]-dithiol [RHEA:23252]
Other members. Genes: LOC115561056 (A0A8C5AI60)
